Organism: Arabidopsis thaliana
Source: MapMan bin assignment (PLAZA 5.0)

Genes assigned to this bin (10):
- AT4G24100 (Protein kinase superfamily protein)
- AT1G70430 (Protein kinase superfamily protein)
- AT3G15220 (Protein kinase superfamily protein)
- ATMAP4K ALPHA1 (Protein kinase superfamily protein)
- AT1G23700 (Protein kinase superfamily protein)
- AT1G79640 (Protein kinase superfamily protein)
- AT4G10730 (Protein kinase superfamily protein)
- AT4G14480 (Protein kinase superfamily protein)
- AT5G14720 (Protein kinase superfamily protein)
- SIK1 (Protein kinase superfamily protein)

MapMan bin: Protein modification > phosphorylation > STE protein kinase superfamily > protein kinase (MAP4K)
Identifier: 18.4.2.3
Parent bin: Protein modification > phosphorylation > STE protein kinase superfamily
